Paraburkholderia_fungorum_MAG_07__testmultiplegenomes_RAST_fbamodel_SEED_model (TheMEMOLab/SalmonMicrobialGenomeAtlas_SMGA): Fructose and mannose metabolism
Organism: Paraburkholderia fungorum
9 reactions and 11 genes.
The model file names no subsystems; reactions are grouped by the subsystem or pathway that their identifiers have in BiGG, VMH, KEGG or MetaCyc, so a group may be only a fragment of its pathway.

1. D-Fructose 1-phosphate D-glyceraldehyde-3-phosphate-lyase, EC 4.1.2.13
   D-fructose-1-phosphate <=> Glycerone-phosphate + D-Glyceraldehyde  (cytosol_0)
   Genes: Paraburkholderia_fungorum_MAG_07__testmultiplegenomes.RAST.CDS.6439

2. D mannose aldose ketose isomerase, EC 5.3.1.7
   D-Mannose <=> D-Fructose  (cytosol_0)
   Genes: Paraburkholderia_fungorum_MAG_07__testmultiplegenomes.RAST.CDS.3115

3. D-Glucitol:NAD+ 2-oxidoreductase, EC 1.1.1.124, 1.1.1.138, 1.1.1.14
   NAD + Sorbitol <=> NADH + H+ + D-Fructose  (cytosol_0)
   Genes: Paraburkholderia_fungorum_MAG_07__testmultiplegenomes.RAST.CDS.3321

4. GDP-L-fucose:NADP+ 4-oxidoreductase (3,5-epimerizing), EC 1.1.1.271
   NADP + GDP-L-fucose <=> NADPH + H+ + GDP-4-dehydro-D-rhamnose  (cytosol_0)
   Genes: Paraburkholderia_fungorum_MAG_07__testmultiplegenomes.RAST.CDS.7448

5. D-Mannose 6-phosphate 1,6-phosphomutase, EC 5.4.2.8
   D-mannose-6-phosphate <=> D-Mannose1-phosphate  (cytosol_0)
   Genes: Paraburkholderia_fungorum_MAG_07__testmultiplegenomes.RAST.CDS.7512

6. GTP:alpha-D-mannose-1-phosphate guanylyltransferase, EC 2.7.7.13
   GTP + D-Mannose1-phosphate => PPi + GDP-mannose  (cytosol_0)
   Genes: Paraburkholderia_fungorum_MAG_07__testmultiplegenomes.RAST.CDS.7776 or Paraburkholderia_fungorum_MAG_07__testmultiplegenomes.RAST.CDS.7443 or Paraburkholderia_fungorum_MAG_07__testmultiplegenomes.RAST.CDS.341

7. GDP mannose 4 6 hydro lyase GDP 4 dehydro 6 deoxy D mannose forming, EC 4.2.1.47
   GDP-mannose => H2O + GDP-4-dehydro-D-rhamnose  (cytosol_0)
   Genes: Paraburkholderia_fungorum_MAG_07__testmultiplegenomes.RAST.CDS.328 or Paraburkholderia_fungorum_MAG_07__testmultiplegenomes.RAST.CDS.7447

8. GDP mannose mannophosphohydrolase, EC 3.6.1.-, 3.6.1.21
   H2O + GDP-mannose <=> 2 H+ + GMP + D-Mannose1-phosphate  (cytosol_0)
   Genes: Paraburkholderia_fungorum_MAG_07__testmultiplegenomes.RAST.CDS.8778

9. GDP:D-mannose-1-phosphate guanylyltransferase, EC 2.7.7.22
   GDP + D-Mannose1-phosphate => Phosphate + GDP-mannose  (cytosol_0)
   Genes: Paraburkholderia_fungorum_MAG_07__testmultiplegenomes.RAST.CDS.7443 or Paraburkholderia_fungorum_MAG_07__testmultiplegenomes.RAST.CDS.341 or Paraburkholderia_fungorum_MAG_07__testmultiplegenomes.RAST.CDS.7776

Genes: Paraburkholderia_fungorum_MAG_07__testmultiplegenomes.RAST.CDS.6439, Paraburkholderia_fungorum_MAG_07__testmultiplegenomes.RAST.CDS.328, Paraburkholderia_fungorum_MAG_07__testmultiplegenomes.RAST.CDS.7447, Paraburkholderia_fungorum_MAG_07__testmultiplegenomes.RAST.CDS.7776, Paraburkholderia_fungorum_MAG_07__testmultiplegenomes.RAST.CDS.7443, Paraburkholderia_fungorum_MAG_07__testmultiplegenomes.RAST.CDS.341, Paraburkholderia_fungorum_MAG_07__testmultiplegenomes.RAST.CDS.3115, Paraburkholderia_fungorum_MAG_07__testmultiplegenomes.RAST.CDS.8778, Paraburkholderia_fungorum_MAG_07__testmultiplegenomes.RAST.CDS.7448, Paraburkholderia_fungorum_MAG_07__testmultiplegenomes.RAST.CDS.3321, Paraburkholderia_fungorum_MAG_07__testmultiplegenomes.RAST.CDS.7512